salidroside biosynthesis

Organism: Musa balbisiana
Source: MbalbisianaCyc enzyme list, placed on PMN pathways by enzyme name (computationally predicted pathway/genome database)

Identifier: PWY-6802
Pathway class: Secondary Metabolite Biosynthesis
Evidence in the reference record: computational

Summary (from the reference record of this pathway):
salidroside is an important pharmaceutical compound isolated from Rhodiola species. These species are mainly found in alpine regions of Asia and Scandinavia. salidroside is an adaptogen with medicinal properties such as anti-fatigue, anti-senescence and anti-radiation effects. Natural habitats are limiting for its continuous supply and the cultivation of this plant requires 4-5 years, therefore, alternate ways to produce salidroside have been explored using in vitro studies. salidroside is a phenylethanoid glycoside and is derived from phenylalanine or L-tyrosine. Over expression of PAL gene did not increase salidroside production as shown in this study [PMID 18426479]. salidroside production, using Rhodiola sachalinensis hairy roots induced by Agrobacterium rhizogenes gave promising yields. The optimal concentration of the precursors; tyrosol, phenylalanine and L-tyrosine along with elicitor concentration was established in this study [PMID 17329834]. salidroside is mainly found in the roots. The glycosylation of tyrosol is the final step of the biosynthesis of salidroside, the glycosyltransferases responsible for salidroside biosynthesis have been isolated [PMID 21497865] and [PMID 17333022]. The biosynthesis of tyrosol was worked out latter; its precursor was thought to be tyramine, which is synthesized from L-tyrosine. The isolation and over expression of a tyrosine decarboxylase resulted in the increase in tyrosol and salidroside production, indicating its role in the biosynthesis of salidroside [PMID 21538102]. Further, in this study [PMID 15227984] it has been shown that red light promotes salidroside production but decreases the plant biomass.

Steps:
1. L-tyrosine + H+ => tyramine + CO2 (EC 4.1.1.28, 4.1.1.25; TYROSINE-DECARBOXYLASE-RXN)
   enzyme: tyrosine decarboxylase, encoded by ITC1587_BCHR10_G31424, ITC1587_BCHR11_G33579, ITC1587_BCHR7_G19268
2. tyramine + dioxygen + H2O => (4-hydroxyphenyl)acetaldehyde + ammonium + hydrogen peroxide (EC 1.4.3.4; RXN-5821)
   no enzyme is linked to this step in the database
3. H+ + (4-hydroxyphenyl)acetaldehyde + NADH => 4-tyrosol + NAD+ (EC 1.1.1.1; RXN3O-4113)
   no enzyme is linked to this step in the database
4. 4-tyrosol + UDP-α-D-glucose => salidroside + UDP + H+ (RXN-12370)
   no enzyme is linked to this step in the database

Genes (3): ITC1587_BCHR10_G31424, ITC1587_BCHR11_G33579, ITC1587_BCHR7_G19268
